Isopentenyl diphosphate biosynthesis via mevalonate pathway in Pseudovirgaria hyperparasitica

Class: Isoprenoid biosynthesis. Proteins placed by automatic annotation (unreviewed entries).

Sub-pathway: isopentenyl diphosphate from (R)-mevalonate
Step 1 of 3: mevalonate kinase (EC 2.7.1.36). Genes: EJ05DRAFT_475580 (A0A6A6WBY8)
  (R)-mevalonate + ATP = (R)-5-phosphomevalonate + ADP + H(+) [RHEA:17065]
Step 3 of 3: diphosphomevalonate decarboxylase (EC 4.1.1.33). Genes: EJ05DRAFT_498654 (A0A6A6WBV3)
  (R)-5-diphosphomevalonate + ATP = isopentenyl diphosphate + ADP + CO2 + phosphate [RHEA:23732]

Not placed at a step:
Other members. Genes: EJ05DRAFT_457152 (A0A6A6VVT1)
